MapMan bin: Carbohydrate metabolism > ribose metabolism > ribokinase
Species: Oryza sativa Japonica Group
Database: MapMan bin assignment (MapMan store resource 541)
Identifier: 3.8.1
Parent bin: Carbohydrate metabolism > ribose metabolism

Genes assigned to this bin (1):
- LOC4326855 (ribokinase)
